NAD(+) biosynthesis in Junco hyemalis

Class: Cofactor biosynthesis. Proteins placed by automatic annotation (unreviewed entries).

Sub-pathway: nicotinamide D-ribonucleotide from 5-phospho-alpha-D-ribose 1-diphosphate and nicotinamide
Step 1 of 1: nicotinamide phosphoribosyltransferase (EC 2.4.2.12). Genes: ENSJHYG00000011381.1 (A0A8C5J6Q9)
  beta-nicotinamide D-ribonucleotide + diphosphate = 5-phospho-alpha-D-ribose 1-diphosphate + nicotinamide + H(+) [RHEA:16149]

Sub-pathway: nicotinate D-ribonucleotide from nicotinate
Step 1 of 1: nicotinate phosphoribosyltransferase (EC 6.3.4.21). Genes: ENSJHYG00000003608.1 (A0A8C5IHK2)
  5-phospho-alpha-D-ribose 1-diphosphate + nicotinate + ATP + H2O = nicotinate beta-D-ribonucleotide + ADP + phosphate + diphosphate [RHEA:36163]

Sub-pathway: deamido-NAD(+) from nicotinate D-ribonucleotide
Step 1 of 1: nicotinate-nucleotide adenylyltransferase (EC 2.7.7.18); nicotinamide-nucleotide adenylyltransferase (EC 2.7.7.1). Genes: ENSJHYG00000010516.1 (A0A8C5J884), ENSJHYG00000015974.1 (A0A8C5JKD2), ENSJHYG00000017626.1 (A0A8C5JTC1)
  nicotinate beta-D-ribonucleotide + ATP + H(+) = deamido-NAD(+) + diphosphate [RHEA:22860]
  beta-nicotinamide D-ribonucleotide + ATP + H(+) = diphosphate + NAD(+) [RHEA:21360]

Sub-pathway: NAD(+) from deamido-NAD(+) (L-Gln route)
Step 1 of 1: NAD(+) synthase (glutamine-hydrolyzing) (EC 6.3.5.1). Genes: ENSJHYG00000005285.1 (A0A8C5NKR1), ENSJHYG00000006201.1 (A0A8C5NLA0)
  deamido-NAD(+) + L-glutamine + ATP + H2O = L-glutamate + AMP + diphosphate + NAD(+) + H(+) [RHEA:24384]

Sub-pathway: quinolinate from L-kynurenine
Step 1 of 3: kynurenine 3-monooxygenase (EC 1.14.13.9). Genes: KMO (A0A8C5IPY8)
  L-kynurenine + NADPH + O2 + H(+) = 3-hydroxy-L-kynurenine + NADP(+) + H2O [RHEA:20545]
Step 2 of 3: kynureninase (EC 3.7.1.3). Genes: KYNU (A0A8C5IE41)
  3-hydroxy-L-kynurenine + H2O = 3-hydroxyanthranilate + L-alanine + H(+) [RHEA:25143]
  L-kynurenine + H2O = anthranilate + L-alanine + H(+) [RHEA:16813]
Step 3 of 3: 3-hydroxyanthranilate 3,4-dioxygenase (EC 1.13.11.6). Genes: HAAO (A0A8C5J3D9)
  3-hydroxyanthranilate + O2 = (2Z,4Z)-2-amino-3-carboxymuconate 6-semialdehyde [RHEA:17953]
